L-serine biosynthesis in Leifsonia aquatica

Class: Amino-acid biosynthesis. Proteins placed by automatic annotation (unreviewed entries).

Sub-pathway: L-serine from 3-phospho-D-glycerate
Step 1 of 3: phosphoglycerate dehydrogenase (EC 1.1.1.95); 2-oxoglutarate reductase (EC 1.1.1.399). Genes: FHX33_000777 (A0A7W4UTS3)
  (2R)-3-phosphoglycerate + NAD(+) = 3-phosphooxypyruvate + NADH + H(+) [RHEA:12641]
  (R)-2-hydroxyglutarate + NAD(+) = 2-oxoglutarate + NADH + H(+) [RHEA:49612]
Step 2 of 3: phosphoserine transaminase (EC 2.6.1.52). Genes: FHX33_004149 (A0A7W4YLS2)
  O-phospho-L-serine + 2-oxoglutarate = 3-phosphooxypyruvate + L-glutamate [RHEA:14329]
  4-(phosphooxy)-L-threonine + 2-oxoglutarate = (R)-3-hydroxy-2-oxo-4-phosphooxybutanoate + L-glutamate [RHEA:16573]
Step 3 of 3: phosphoserine phosphatase (EC 3.1.3.3). Genes: FHX33_001275 (A0A7W4UVJ1)
  O-phospho-D-serine + H2O = D-serine + phosphate [RHEA:24873]
  O-phospho-L-serine + H2O = L-serine + phosphate [RHEA:21208]
